Organism: Holdemania filiformis. Proteins placed by automatic annotation (unreviewed entries).

Other members. Genes: DWY25_00170 (A0A412G611), DWY25_00175 (A0A412G6G2)

Pathway: tricarboxylic acid cycle (carbohydrate metabolism) in Holdemania filiformis.
